AGORA2 Lachnospiraceae nov ERR1022389: Ubiquinone and other terpenoid-quinone biosynthesis
Organism: Lachnospiraceae nov ERR1022389
13 reactions.
Reactions are grouped by the subsystem they have in other AGORA2 strains.

1. Chorismate pyruvate lyase, EC 4.1.3.40
   chorismate -> 4-hydroxybenzoate + Pyruvate  (cytoplasm)

2. Hydroxybenzoate octaprenyltransferase, EC 2.5.1.39
   4-hydroxybenzoate + all-trans-Octaprenyl diphosphate -> 3-Octaprenyl-4-hydroxybenzoate + Diphosphate  (cytoplasm)

3. Octaprenyl-hydroxybenzoate decarboxylase, EC 4.1.1.-
   3-Octaprenyl-4-hydroxybenzoate + proton -> 2-Octaprenylphenol + Carbon dioxide  (cytoplasm)

4. 2-Octaprenylphenol hydroxylase (anaerobic)
   2-Octaprenylphenol + 2 ATP + 3 Water + Nicotinamide adenine dinucleotide -> 2-Octaprenyl-6-hydroxyphenol + 2 ADP + 3 proton + Nicotinamide adenine dinucleotide - reduced + 2 hydrogenphosphate  (cytoplasm)

5. 2-octaprenyl-6-hydroxyphenol methylase, EC 2.1.1.222, 2.1.1.64
   2-Octaprenyl-6-hydroxyphenol + S-Adenosyl-L-methionine -> 2-Octaprenyl-6-methoxyphenol + S-Adenosyl-L-homocysteine + proton  (cytoplasm)

6. 2-octaprenyl-6-methoxyphenol hydroxylase (anaerobic), EC 1.14.13.-
   2-Octaprenyl-6-methoxyphenol + 2 ATP + 3 Water + Nicotinamide adenine dinucleotide -> 2-Octaprenyl-6-methoxy-1,4-benzoquinol + 2 ADP + 3 proton + Nicotinamide adenine dinucleotide - reduced + 2 hydrogenphosphate  (cytoplasm)

7. 2-Octaprenyl-6-methoxy-benzoquinol methylase, EC 2.1.1.201
   2-Octaprenyl-6-methoxy-1,4-benzoquinol + S-Adenosyl-L-methionine -> 2-Octaprenyl-3-methyl-6-methoxy- 1,4-benzoquinol + S-Adenosyl-L-homocysteine + proton  (cytoplasm)

8. 2-Octaprenyl-3-methyl-6-methoxy-1,4-benzoquinol hydroxylase (anaerobic), EC 1.14.13.-
   2-Octaprenyl-3-methyl-6-methoxy- 1,4-benzoquinol + 2 ATP + 3 Water + Nicotinamide adenine dinucleotide -> 2-Octaprenyl-3-methyl-5-hydroxy-6-methoxy-1,4-benzoquinol + 2 ADP + 3 proton + Nicotinamide adenine dinucleotide - reduced + 2 hydrogenphosphate  (cytoplasm)

9. 3-Dimethylubiquinonol 3-methyltransferase, EC 2.1.1.64
   2-Octaprenyl-3-methyl-5-hydroxy-6-methoxy-1,4-benzoquinol + S-Adenosyl-L-methionine -> S-Adenosyl-L-homocysteine + proton + Ubiquinol-8  (cytoplasm)

10. S-adenosylmethione:2-demthylmenaquinone methyltransferase (menaquinone 7), reversed, EC 2.1.1.163
   S-Adenosyl-L-homocysteine + proton + Menaquinone 7 -> 2-Demethylmenaquinone 7 + S-Adenosyl-L-methionine  (cytoplasm)

11. 1,4-dihydroxy-2-naphthoate polyprenyltransferase, EC 2.5.1.74
   2-Demethylmenaquinone 7 + Carbon dioxide + Nicotinamide adenine dinucleotide - reduced + Diphosphate -> 1,4-Dihydroxy-2-naphthoate + all-trans-Heptaprenyl diphosphate + Nicotinamide adenine dinucleotide  (cytoplasm)

12. 1,4-dihydroxy-2-naphthoate octaprenyltransferase, EC 2.5.1.74
   1,4-Dihydroxy-2-naphthoate + proton + all-trans-Octaprenyl diphosphate -> 2-Demethylmenaquinol 8 + Carbon dioxide + Diphosphate  (cytoplasm)

13. S-adenosylmethione:2-demthylmenaquinone methyltransferase (menaquinone 8)
   2-Demethylmenaquinone 8 + S-Adenosyl-L-methionine -> S-Adenosyl-L-homocysteine + proton + Menaquinone 8  (cytoplasm)